Chlorocyclohexane and chlorobenzene degradation in Blautia intestinalis
Subsystem of 2763028.3 (emmamglass/ProbioticsAndWomensHealth), a genome-scale metabolic model of Blautia intestinalis. It holds 9 reactions and 4 genes.
The model file names no subsystems; reactions are grouped by the subsystem or pathway that their identifiers have in BiGG, VMH, KEGG or MetaCyc, so a group may be only a fragment of its pathway.
The model names genes by KEGG entries, such as rpj:N234_22410. These are probably homologs, not this organism's own genes.

reaction | equation | compartment | EC | gene rule | PMID
rxn03749 | 2,4,6-Trichlorophenol + 2 NADH + O2 + H+ <-> 2,6-Dichlorohydroquinone + H2O + 2 NAD + Cl- | cytosol | 1.14.13.- | rpj:N234_22410 | -
rxn03746 | O2 + 2,5-Dichlorohydroquinone + 2 NADH + H+ <-> Cl- + 5-Chloro-1,2,4-trihydroxybenzene + H2O + 2 NAD | cytosol | 1.14.13.- | rpj:N234_22410 | -
rxn03747 | 2,4,5-Trichlorophenol + 2 NADH + O2 + 2 H+ <-> H2O + 2 NAD + Cl- + 2,5-Dichlorohydroquinone | cytosol | 1.14.13.- | rpj:N234_22410 | -
Chloroacetic acid halidohydrolase | H2O + Chloroacetic acid <-> H+ + Cl- + Glycolate | cytosol | 3.8.1.2, 3.8.1.3 | hhd:HBHAL_1980 or rob:CK5_15090 | -
4-carboxymethylenebut-2-en-4-olide lactonohydrolase | trans-4-Carboxymethylenebut-2-en-4-olide + H2O <-> Maleylacetate + H+ | cytosol | 3.1.1.45 | lgl:AO203_08880 | -
4-Carboxymethylenebut-2-en-4-olide lactonohydrolase | 4-Carboxymethylenebut-2-en-4-olide + H2O <-> H+ + Maleylacetate | cytosol | 3.1.1.45 | lgl:AO203_08880 | -
4-carboxymethylenebut-2-en-4-olide lactonohydrolase | 2,5-Dichloro-carboxymethylenebut-2-en-4-olide + H2O -> 2,5-Dichloro-4-oxohex-2-enedioate + H+ | cytosol | 3.1.1.45 | lgl:AO203_08880 | -
2,3,5-trichlorodienelactone lactonohydrolase | 2,3,5-Trichlorodienelactone + H2O -> 2,3,5-Trichloromaleylacetate + H+ | cytosol | 3.1.1.45 | lgl:AO203_08880 | -
Protoanemonin lactonohydrolase | Protoanemonin + H2O <-> cis-Acetylacrylate + H+ | cytosol | 3.1.1.45 | lgl:AO203_08880 | -